# Pentose and glucuronate interconversions - Nostoc carneum
KEGG pathway ncw00040
Organism: Nostoc carneum (Prokaryotes > Bacteria > Cyanobacteriota > Nostoc)
Derived from the reference map by orthology, which does not show that the pathway is active here.
Only part of this genome's gene assignments is listed here.
Class: Metabolism > Carbohydrate metabolism

Reactions
  UDP-glucose <=> UDP-glucuronate. UDP-glucose + H2O + 2 NAD+ <=> UDP-glucuronate + 2 NADH + 2 H+ (R00286, EC 1.1.1.22). Catalysed by UDPglucose 6-dehydrogenase: NIES2107_51590.
  2,5-Dioxopentanoate => 2-Oxoglutarate. 2,5-Dioxopentanoate + NAD+ + H2O <=> 2-Oxoglutarate + NADH + H+ (R11768, EC 1.2.1.-). Catalysed by alpha-ketoglutaric semialdehyde dehydrogenase: NIES2107_42210.
